EMBL GEMs Actinopolymorpha cephalotaxi CPCC 202808: Lipids
Organism: Actinopolymorpha cephalotaxi CPCC 202808
5 reactions and 3 genes.
The model file names no subsystems; reactions are grouped by the subsystem or pathway that their identifiers have in BiGG, VMH, KEGG or MetaCyc, so a group may be only a fragment of its pathway.

1. Acetyl CoA C acyltransferase  decanoyl CoA (ACACT5r_1), EC 2.3.1.16
   Acetyl-CoA + Decanoyl CoA <-> 3-Oxododecanoyl-CoA + CoA  (cytosol)
   Genes: WP_092881664.1

2. Acetyl CoA C acyltransferase  dodecanoyl CoA (ACACT6r_1)
   Acetyl-CoA + Dodecanoyl CoA n C120CoA <-> 3-Oxotetradecanoyl-CoA + CoA  (cytosol)
   Genes: WP_092881664.1

3. Acyl CoA dehydrogenase  2 methylbutnoyl CoA (ACOAD20), EC 1.3.99.2
   O2 + 2 2-Methylbutanoyl-CoA -> 2 H2O + 2 Trans-2-Methylbut-2-enoyl-CoA  (cytosol)
   Genes: WP_092880532.1

4. Acyl CoA dehydrogenase  decanoyl CoA (ACOAD4_1), EC 1.1.1, 1.3.99.3
   NAD+ + Decanoyl CoA <-> Trans-Dec-2-enoyl-CoA + H+ + NADH  (cytosol)
   Genes: WP_092880456.1

5. Acyl CoA dehydrogenase  dodecanoyl CoA (ACOAD5_1)
   NAD+ + Dodecanoyl CoA n C120CoA <-> H+ + NADH + Trans Dodec 2 enoyl CoA  (cytosol)
   Genes: WP_092880456.1

Genes: WP_092881664.1, WP_092880532.1, WP_092880456.1